MapMan bin: RNA processing > messenger ribonucleoparticle (mRNP) export
Species: Aquilegia oxysepala
Database: MapMan bin assignment (PLAZA 5.0)
Identifier: 16.10
Parent bin: RNA processing
Child terms with annotated genes: RNA processing > messenger ribonucleoparticle (mRNP) export > TREX/THO mRNP trafficking complex (19); RNA processing > messenger ribonucleoparticle (mRNP) export > TREX-2 mRNP trafficking complex (7); RNA processing > messenger ribonucleoparticle (mRNP) export > mRNP remodeling (7)

RNA processing > messenger ribonucleoparticle (mRNP) export > TREX/THO mRNP trafficking complex (19):
Aqoxy3G04239, Aqoxy4G03010, Aqoxy4G02562, Aqoxy7G03732, Aqoxy3G04028, Aqoxy4G03120, Aqoxy7G01292, Aqoxy7G03705, Aqoxy3G00046, Aqoxy7G01159, Aqoxy7G00093, Aqoxy5G01224, Aqoxy6G00081, Aqoxy3G04227, Aqoxy3G02241, Aqoxy4G03119, Aqoxy4G02984, Aqoxy1G02498, Aqoxy5G01637

RNA processing > messenger ribonucleoparticle (mRNP) export > TREX-2 mRNP trafficking complex (7):
Aqoxy5G01235 Aqoxy7G01232 Aqoxy3G00999 Aqoxy3G02997 Aqoxy2G03189 Aqoxy5G01311 Aqoxy3G00995

RNA processing > messenger ribonucleoparticle (mRNP) export > mRNP remodeling (7):
Aqoxy7G03799, Aqoxy1G03220, Aqoxy7G01590, Aqoxy5G04276, Aqoxy1G00107, Aqoxy5G03687, Aqoxy5G03688
